A KEGG organism pathway
Organism: Nitrincola iocasae (Prokaryotes > Bacteria > other Gammaproteobacteria > Nitrincola)
Derived from the reference map by orthology, which does not show that the pathway is active here.

[Reactions]
- L-Asparagine => L-Aspartate. L-Asparagine + H2O <=> L-Aspartate + Ammonia (R00485, EC 3.5.1.1). Catalysed by L-asparaginase: F5I99_00795, F5I99_10645.
- 3-Cyano-L-alanine => gamma-Glutamyl-beta-cyanoalanine. 3-Cyano-L-alanine + L-Glutamate <=> gamma-Glutamyl-beta-cyanoalanine + H2O (R03970, EC 2.3.2.2). Catalysed by gamma-glutamyltranspeptidase / glutathione hydrolase: ggt (F5I99_08580).
- 3-Aminopropiononitrile => gamma-Glutamyl-beta-aminopropiononitrile. 3-Aminopropiononitrile + L-Glutamate <=> gamma-Glutamyl-beta-aminopropiononitrile + H2O (R03971, EC 2.3.2.2). Catalysed by gamma-glutamyltranspeptidase / glutathione hydrolase: ggt.
- Glycine <=> L-Serine. 5,10-Methylenetetrahydrofolate + Glycine + H2O <=> Tetrahydrofolate + L-Serine (R00945, EC 2.1.2.1). Catalysed by glycine hydroxymethyltransferase: F5I99_01545, F5I99_12220.

Name of this pathway: Cyanoamino acid metabolism - Nitrincola iocasae
KEGG pathway nik00460
Class: Metabolism > Metabolism of other amino acids
